Organism: Chenopodium quinoa

Inferred computationally, by protein orthology, from the curated rice pathway; names of forms and residue numbers follow that pathway's proteins.

Steps:

Reaction 1: glutamate synthase (NADPH)
Equation: L-Gln + 2OG + NADPH + H+ => 2 L-Glu + NADP+
Location: plastid stroma
Enzyme or catalyst: glutamate synthase (NADPH) [cytosol], glutamate synthase (NADPH) activity (EC 1.4.1.13)
Where:
  L-Gln = L-glutamine zwitterion
  2OG = 2-oxoglutarate(2-)
  L-Glu = L-glutamate(1-)
  glutamate synthase (NADPH) = any of Homologues of hydroxyacid oxidase 1 (LOC_OS07G42440.1), Homologues of hydroxyacid oxidase 1 (LOC_OS04G53210.1), LOC110696386
  Homologues of hydroxyacid oxidase 1 (LOC_OS07G42440.1) = any of AUR62001441, LOC110684415
  Homologues of hydroxyacid oxidase 1 (LOC_OS04G53210.1) = any of LOC110728542, LOC110728543, AUR62002721, LOC110707558

Genes (7): AUR62001441, AUR62002721, LOC110684415, LOC110696386, LOC110707558, LOC110728542, LOC110728543

Pathway: Glutamate biosynthesis I
Plant Reactome R-CQI-1119596; GO: L-glutamate biosynthetic process (GO:0097054)

Part of: Amino acid biosynthesis